Organism: Salvia bowleyana
Source: MapMan bin assignment (PLAZA 5.0)

Genes assigned to this bin (1):
- SalBow8G4829

MapMan bin: Protein translocation > nucleus > nucleocytoplasmic transport > cargo receptor activities > transport karyopherin (XPO5)
Identifier: 23.5.1.2.13
Parent bin: Protein translocation > nucleus > nucleocytoplasmic transport > cargo receptor activities
